EMBL GEMs Leptospira borgpetersenii serovar Hardjo bovis str L550: Transport, extracellular
Organism: Leptospira borgpetersenii serovar Hardjo bovis str L550
25 reactions and 9 genes.
The model file names no subsystems; reactions are grouped by the subsystem or pathway that their identifiers have in BiGG, VMH, KEGG or MetaCyc, so a group may be only a fragment of its pathway.

- Acetoacetate [extracellular space] + H+ [extracellular space] ⇌ Acetoacetate [cytosol] + H+ [cytosol]. Acetoacetate transport via proton symport, no gene assigned.
- Acetaldehyde [extracellular space] ⇌ Acetaldehyde [cytosol]. Acetaldehyde reversible transport, spontaneous (no gene).
- L-Alanine [extracellular space] + H+ [extracellular space] ⇌ L-Alanine [cytosol] + H+ [cytosol]. L alanine reversible transport via proton symport, encoded by WP_011670390.1.
- L-Alanine [extracellular space] + Sodium [extracellular space] → L-Alanine [cytosol] + Sodium [cytosol]. Alanine-Sodium symporter, encoded by WP_011670390.1.
- D Arabinose [extracellular space] ⇌ D Arabinose [cytosol]. D arabinose reversible transport, no gene assigned.
- CO2 [extracellular space] ⇌ CO2 [cytosol]. CO2 transporter via diffusion, spontaneous (no gene).
- Ethanolamine [extracellular space] ⇌ Ethanolamine [cytosol]. Ethanolamine transport via diffusion  extracellular, no gene assigned.
- D-Glyceraldehyde [extracellular space] ⇌ D-Glyceraldehyde [cytosol]. Glyceraldehyde facilitated diffusion, encoded by WP_011670805.1.
- Glycerol [cytosol] ⇌ Glycerol [extracellular space]. Glycerol transport via channel, encoded by WP_011670805.1.
- Glycine [extracellular space] + H+ [extracellular space] ⇌ Glycine [cytosol] + H+ [cytosol]. Glycine reversible transport via proton symport, encoded by WP_011670390.1.
- Guanine [extracellular space] ⇌ Guanine [cytosol]. Guanine transport, no gene assigned.
- H2O [extracellular space] ⇌ H2O [cytosol]. H2O transport via diffusion, spontaneous (no gene).
- Hydrogen sulfide [extracellular space] ⇌ Hydrogen sulfide [cytosol]. H2St, spontaneous (no gene).
- H+ [extracellular space] + Potassium [extracellular space] → H+ [cytosol] + Potassium [cytosol]. Potassium reversible transport  via proton symport, encoded by WP_011669221.1.
- H+ [extracellular space] + Melibiose [extracellular space] → H+ [cytosol] + Melibiose [cytosol]. Melibiose transport in via symport, no gene assigned.
- Sodium [cytosol] + H+ [extracellular space] → H+ [cytosol] + Sodium [extracellular space]. Sodium proton antiporter  HNA is 11, encoded by WP_011670525.1.
- Ammonium [extracellular space] ⇌ Ammonium [cytosol]. Ammonia reversible transport, encoded by WP_002753831.1 (can also be spontaneous).
- O2 [extracellular space] ⇌ O2 [cytosol]. O2 transport  diffusion, spontaneous (no gene).
- H+ [extracellular space] + Phosphate [extracellular space] ⇌ H+ [cytosol] + Phosphate [cytosol]. Phosphate reversible transport via symport, encoded by WP_011669978.1.
- H+ [extracellular space] + L-Proline [extracellular space] ⇌ H+ [cytosol] + L-Proline [cytosol]. L proline reversible transport via proton symport, encoded by WP_011670871.1 or WP_020780029.1.
- Sodium [extracellular space] + L-Proline [extracellular space] → Sodium [cytosol] + L-Proline [cytosol]. Na+/Proline-L symporter, encoded by WP_011670871.1 or WP_020780029.1.
- H+ [extracellular space] + Putrescine [extracellular space] → H+ [cytosol] + Putrescine [cytosol]. Putrescine transport in via proton symport, reversible, no gene assigned.
- Spermidine [cytosol] + H+ [extracellular space] → H+ [cytosol] + Spermidine [extracellular space]. Spermidine transport out via proton antiport, encoded by WP_020780011.1.
- Urea [extracellular space] ⇌ Urea [cytosol]. Urea transport via facilitate diffusion, encoded by WP_011670805.1.
- H+ [extracellular space] + Xanthosine [extracellular space] ⇌ H+ [cytosol] + Xanthosine [cytosol]. Xanthosine transport in via proton symport, no gene assigned.

Genes: WP_011670390.1, WP_011670805.1, WP_011669221.1, WP_011670525.1, WP_002753831.1, WP_011669978.1, WP_011670871.1, WP_020780029.1, WP_020780011.1